One subsystem of AGORA2 Bacteroides stercoris ERR1204039, a genome-scale metabolic model of Bacteroides stercoris ERR1204039, version 2.01: 262 reactions.

1. 1,2-Diacyl-sn-glycerol (dioctadecanoyl, n-C18:0) diffusion extracellular to periplasm
   1,2-Diacyl-sn-glycerol (dioctadecanoyl, n-C18:0) [extracellular space] <=> 1,2-Diacyl-sn-glycerol (dioctadecanoyl, n-C18:0) [periplasm]

2. 1,2 diacylglycerol transport (extracellular to cytoplasm, n-C18:0), periplasmatic
   1,2-Diacyl-sn-glycerol (dioctadecanoyl, n-C18:0) [periplasm] => 1,2-Diacyl-sn-glycerol (dioctadecanoyl, n-C18:0) [cytosol]

3. (S)-propane-1,2-diol diffusion extracellular to periplasm
   (S)-propane-1,2-diol [extracellular space] <=> (S)-propane-1,2-diol [periplasm]

4. S-Propane-1,2-diol facilitated transport, periplasmatic
   (S)-propane-1,2-diol [periplasm] <=> (S)-propane-1,2-diol [cytosol]

5. meso-2,6-Diaminoheptanedioate diffusion extracellular to periplasm
   meso-2,6-Diaminoheptanedioate [extracellular space] <=> meso-2,6-Diaminoheptanedioate [periplasm]

6. meso-2,6-Diaminoheptanedioate transport via proton symport, reversible, periplasmatic
   meso-2,6-Diaminoheptanedioate [periplasm] + H+ [periplasm] <=> meso-2,6-Diaminoheptanedioate [cytosol] + H+ [cytosol]

7. 4-Aminobenzoate diffusion extracellular to periplasm
   4-Aminobenzoate [extracellular space] <=> 4-Aminobenzoate [periplasm]

8. 4-aminobenzoic acid transport via proton symport, periplasmatic
   4-Aminobenzoate [periplasm] + H+ [periplasm] => 4-Aminobenzoate [cytosol] + H+ [cytosol]

9. acetate diffusion extracellular to periplasm
   Acetate [extracellular space] <=> Acetate [periplasm]

10. acetate transporter, periplasmatic
   Acetate [periplasm] <=> Acetate [cytosol]

11. Adenine diffusion extracellular to periplasm
   Adenine [extracellular space] <=> Adenine [periplasm]

12. adenine transport in via proton symport, periplasmatic
   Adenine [periplasm] + H+ [periplasm] => Adenine [cytosol] + H+ [cytosol]

13. Adenosine diffusion extracellular to periplasm
   Adenosine [extracellular space] <=> Adenosine [periplasm]

14. Adenosine Transport Cnt3, periplasmatic
   Adenosine [periplasm] + H+ [periplasm] <=> Adenosine [cytosol] + H+ [cytosol]

15. Adenosylcobalamin diffusion extracellular to periplasm
   Adenosylcobalamin [extracellular space] <=> Adenosylcobalamin [periplasm]

16. Adenosylcobalamin transport via ABC system, periplasmatic
   Adenosylcobalamin [periplasm] + ATP [cytosol] + H2O [cytosol] => Adenosylcobalamin [cytosol] + ADP [cytosol] + H+ [cytosol] + phosphate [cytosol]

17. L-alanine diffusion extracellular to periplasm
   L-alanine [extracellular space] <=> L-alanine [periplasm]

18. L-Alanine Reversible Transport via Proton Symport, periplasmatic
   L-alanine [periplasm] + H+ [periplasm] <=> L-alanine [cytosol] + H+ [cytosol]

19. Amylopectin, 900 repeat units diffusion extracellular to periplasm
   Amylopectin, 900 repeat units [extracellular space] <=> Amylopectin, 900 repeat units [periplasm]

20. amylose (n=300 repeat units, alpha-1,4-glc) diffusion extracellular to periplasm
   amylose (n=300 repeat units, alpha-1,4-glc) [extracellular space] <=> amylose (n=300 repeat units, alpha-1,4-glc) [periplasm]

21. Arabinotriose diffusion extracellular to periplasm
   Arabinotriose [extracellular space] <=> Arabinotriose [periplasm]

22. L-arabinose diffusion extracellular to periplasm
   L-arabinose [extracellular space] <=> L-arabinose [periplasm]

23. L-arginine diffusion extracellular to periplasm
   L-arginine [extracellular space] <=> L-arginine [periplasm]

24. L arginine transport in via proton symport, periplasmatic
   L-arginine [periplasm] + H+ [periplasm] => L-arginine [cytosol] + H+ [cytosol]

25. Arsenobetaine diffusion extracellular to periplasm
   Arsenobetaine [extracellular space] <=> Arsenobetaine [periplasm]

26. arsenobetaine transport in via ABC system, periplasmatic
   Arsenobetaine [periplasm] + ATP [cytosol] + H2O [cytosol] => ADP [cytosol] + Arsenobetaine [cytosol] + H+ [cytosol] + phosphate [cytosol]

27. L-asparagine diffusion extracellular to periplasm
   L-asparagine [extracellular space] <=> L-asparagine [periplasm]

28. L-asparagine reversible transport via proton symport, periplasmatic
   L-asparagine [periplasm] + H+ [periplasm] <=> L-asparagine [cytosol] + H+ [cytosol]

29. L-aspartate diffusion extracellular to periplasm
   L-aspartate [extracellular space] <=> L-aspartate [periplasm]

30. L-aspartate reversible transport via proton symport, periplasmatic
   L-aspartate [periplasm] + H+ [periplasm] <=> L-aspartate [cytosol] + H+ [cytosol]

31. Biotin diffusion extracellular to periplasm
   Biotin [extracellular space] <=> Biotin [periplasm]

32. Biotin transport via ABC system, periplasmatic
   ATP [cytosol] + Biotin [periplasm] + H2O [cytosol] => ADP [cytosol] + Biotin [cytosol] + H+ [cytosol] + phosphate [cytosol]

33. calcium(2+) diffusion extracellular to periplasm, EC 3.6.3.8
   calcium(2+) [extracellular space] <=> calcium(2+) [periplasm]

34. citrate-ca2[c]:H+ symporter, periplasmatic
   calcium(2+) [periplasm] + Citrate [periplasm] + H+ [periplasm] <=> calcium(2+) [cytosol] + Citrate [cytosol] + H+ [cytosol]

35. Cob(I)alamin diffusion extracellular to periplasm
   Cob(I)alamin [extracellular space] <=> Cob(I)alamin [periplasm]

36. Cob(1)alamin transport via ABC system, periplasmatic, EC 3.6.3.33
   ATP [cytosol] + Cob(I)alamin [periplasm] + H2O [cytosol] => ADP [cytosol] + Cob(I)alamin [cytosol] + H+ [cytosol] + phosphate [cytosol]

37. Cob(II)alamin diffusion extracellular to periplasm
   Cob(II)alamin [extracellular space] <=> Cob(II)alamin [periplasm]

38. Cob(II)alamin transport via ABC system, periplasmatic
   ATP [cytosol] + Cob(II)alamin [periplasm] + H2O [cytosol] => ADP [cytosol] + Cob(II)alamin [cytosol] + H+ [cytosol] + phosphate [cytosol]

39. cadmium transport out via ABC system, periplasmatic
   ATP [cytosol] + Cadmium [cytosol] + H2O [cytosol] => ADP [cytosol] + Cadmium [periplasm] + H+ [cytosol] + phosphate [cytosol]

40. Cadmium diffusion extracellular to periplasm
   Cadmium [extracellular space] <=> Cadmium [periplasm]

41. Cholesterol uptake (extracellular), periplasmatic
   cholesterol [periplasm] => cholesterol [cytosol]

42. Citrate diffusion extracellular to periplasm
   Citrate [extracellular space] <=> Citrate [periplasm]

43. Chloride diffusion extracellular to periplasm
   Chloride [extracellular space] <=> Chloride [periplasm]

44. Major Facilitator(MFS) TCDB:2.A.1.14.6, periplasmatic
   Chloride [periplasm] <=> Chloride [cytosol]

45. carbon dioxide diffusion extracellular to periplasm
   CO2 [extracellular space] <=> CO2 [periplasm]

46. CO2 Transporter via Diffusion, periplasmatic
   CO2 [periplasm] <=> CO2 [cytosol]

47. Co2+ diffusion extracellular to periplasm
   Co2+ [extracellular space] <=> Co2+ [periplasm]

48. Cobalt transport via ABC system, periplasmatic
   ATP [cytosol] + Co2+ [periplasm] + H2O [cytosol] => ADP [cytosol] + Co2+ [cytosol] + H+ [cytosol] + phosphate [cytosol]

49. chromate transport out via proton antiport, periplasmatic
   chromate [cytosol] + H+ [periplasm] <=> chromate [periplasm] + H+ [cytosol]

50. chromate diffusion extracellular to periplasm
   chromate [extracellular space] <=> chromate [periplasm]

51. crotonobetaine diffusion extracellular to periplasm
   crotonobetaine [extracellular space] <=> crotonobetaine [periplasm]

52. Crotono-betaine ABC transport, periplasmatic
   ATP [cytosol] + crotonobetaine [periplasm] + H2O [cytosol] => ADP [cytosol] + crotonobetaine [cytosol] + H+ [cytosol] + phosphate [cytosol]

53. Cu2+ diffusion extracellular to periplasm
   Cu2+ [extracellular space] <=> Cu2+ [periplasm]

54. Copper transport via ABC system, periplasmatic
   ATP [cytosol] + Cu2+ [periplasm] + H2O [cytosol] => ADP [cytosol] + Cu2+ [cytosol] + H+ [cytosol] + phosphate [cytosol]

55. Copper export via ATPase, periplasmatic
   ATP [cytosol] + Cu2+ [cytosol] + H2O [cytosol] => ADP [cytosol] + Cu2+ [periplasm] + H+ [cytosol] + phosphate [cytosol]

56. L-cysteine diffusion extracellular to periplasm
   L-cysteine [extracellular space] <=> L-cysteine [periplasm]

57. L-cysteine reversible transport via proton symport, periplasmatic
   L-cysteine [periplasm] + H+ [periplasm] <=> L-cysteine [cytosol] + H+ [cytosol]

58. Cytidine diffusion extracellular to periplasm
   Cytidine [extracellular space] <=> Cytidine [periplasm]

59. Cytidine Transport in via Proton Symport, Reversible, periplasmatic
   Cytidine [periplasm] + H+ [periplasm] <=> Cytidine [cytosol] + H+ [cytosol]

60. 2-deoxyadenosine diffusion extracellular to periplasm
   2-deoxyadenosine [extracellular space] <=> 2-deoxyadenosine [periplasm]

61. deoxyadenosine transport in via proton symport reversible, periplasmatic
   2-deoxyadenosine [periplasm] + H+ [periplasm] <=> 2-deoxyadenosine [cytosol] + H+ [cytosol]

62. Deoxycytidine diffusion extracellular to periplasm
   Deoxycytidine [extracellular space] <=> Deoxycytidine [periplasm]

63. deoxycytidine transport in via proton symport reversible, periplasmatic
   Deoxycytidine [periplasm] + H+ [periplasm] <=> Deoxycytidine [cytosol] + H+ [cytosol]

64. Dextrin diffusion extracellular to periplasm
   Dextrin [extracellular space] <=> Dextrin [periplasm]

65. Dextrin uptake via ABC transporter, periplasmatic
   ATP [cytosol] + Dextrin [periplasm] + H2O [cytosol] => ADP [cytosol] + Dextrin [cytosol] + H+ [cytosol] + phosphate [cytosol]

66. Deoxyguanosine diffusion extracellular to periplasm
   Deoxyguanosine [extracellular space] <=> Deoxyguanosine [periplasm]

67. deoxyguanosine transport in via proton symport, periplasmatic
   Deoxyguanosine [periplasm] + H+ [periplasm] => Deoxyguanosine [cytosol] + H+ [cytosol]

68. Deoxyinosine diffusion extracellular to periplasm
   Deoxyinosine [extracellular space] <=> Deoxyinosine [periplasm]

69. deoxyinosine transport in via proton symport, periplasmatic
   Deoxyinosine [periplasm] + H+ [periplasm] => Deoxyinosine [cytosol] + H+ [cytosol]

70. Deoxyuridine diffusion extracellular to periplasm
   Deoxyuridine [extracellular space] <=> Deoxyuridine [periplasm]

71. deoxyuridine transport in via proton symport, periplasmatic
   Deoxyuridine [periplasm] + H+ [periplasm] => Deoxyuridine [cytosol] + H+ [cytosol]

72. Fe2+ diffusion extracellular to periplasm
   Fe2+ [extracellular space] <=> Fe2+ [periplasm]

73. iron (II) transport via ABC system, periplasmatic
   ATP [cytosol] + Fe2+ [periplasm] + H2O [cytosol] => ADP [cytosol] + Fe2+ [cytosol] + H+ [cytosol] + phosphate [cytosol]

74. Fe3+ diffusion extracellular to periplasm
   Fe3+ [extracellular space] <=> Fe3+ [periplasm]

75. iron (III) transport via ABC system, periplasmatic, EC 3.6.3.30
   ATP [cytosol] + Fe3+ [periplasm] + H2O [cytosol] => ADP [cytosol] + Fe3+ [cytosol] + H+ [cytosol] + phosphate [cytosol]

76. Folate diffusion extracellular to periplasm
   Folate [extracellular space] <=> Folate [periplasm]

77. Folate transport via ECF transporter, periplasmatic
   ATP [cytosol] + Folate [periplasm] + H2O [cytosol] => ADP [cytosol] + Folate [cytosol] + H+ [cytosol] + phosphate [cytosol]

78. Formate diffusion extracellular to periplasm
   Formate [extracellular space] <=> Formate [periplasm]

79. formate transport via diffusion, periplasmatic
   Formate [periplasm] <=> Formate [cytosol]

80. D-Fructose diffusion extracellular to periplasm
   D-Fructose [extracellular space] <=> D-Fructose [periplasm]

81. D-fructose transport in via proton symport reversible, periplasmatic
   D-Fructose [periplasm] + H+ [periplasm] <=> D-Fructose [cytosol] + H+ [cytosol]

82. Fumarate diffusion extracellular to periplasm
   Fumarate [extracellular space] <=> Fumarate [periplasm]

83. fumarate irreversible transport via symport, periplasmatic
   Fumarate [periplasm] + H+ [periplasm] => Fumarate [cytosol] + H+ [cytosol]

84. galactitol diffusion extracellular to periplasm
   galactitol [extracellular space] <=> galactitol [periplasm]

85. Galactitol transport via PEP:Pyr PTS, periplasmatic
   galactitol [periplasm] + Phosphoenolpyruvate [cytosol] => Galactitol 1-phosphate [cytosol] + Pyruvate [cytosol]

86. Transport of Pyruvate Reversible via Proton Symport, periplasmatic
   H+ [periplasm] + Pyruvate [periplasm] <=> H+ [cytosol] + Pyruvate [cytosol]

87. galacturonate transport in via proton symport, periplasmatic
   D-Galacturonate [cytosol] + H+ [cytosol] <=> D-Galacturonate [periplasm] + H+ [periplasm]

88. D-Galacturonate diffusion extracellular to periplasm
   D-Galacturonate [extracellular space] <=> D-Galacturonate [periplasm]

89. D-Glucosamine diffusion extracellular to periplasm
   D-Glucosamine [extracellular space] <=> D-Glucosamine [periplasm]

90. glucosamine transport (proton symport), periplasmatic
   D-Glucosamine [periplasm] + H+ [periplasm] <=> D-Glucosamine [cytosol] + H+ [cytosol]

91. gamma-butyrobetaine diffusion extracellular to periplasm
   gamma-butyrobetaine [extracellular space] <=> gamma-butyrobetaine [periplasm]

92. gbbtn[c] ABC transport, periplasmatic
   ATP [cytosol] + gamma-butyrobetaine [periplasm] + H2O [cytosol] => ADP [cytosol] + gamma-butyrobetaine [cytosol] + H+ [cytosol] + phosphate [cytosol]

93. D-glucuronate diffusion extracellular to periplasm
   D-glucuronate [extracellular space] <=> D-glucuronate [periplasm]

94. glucuronate transport in via proton symport, periplasmatic
   D-glucuronate [periplasm] + H+ [periplasm] <=> D-glucuronate [cytosol] + H+ [cytosol]

95. D-glucose diffusion extracellular to periplasm
   D-glucose [extracellular space] <=> D-glucose [periplasm]

96. D-glucose transport via ABC system, periplasmatic, EC 3.6.3.17
   ATP [cytosol] + D-glucose [periplasm] + H2O [cytosol] => ADP [cytosol] + D-glucose [cytosol] + H+ [cytosol] + phosphate [cytosol]

97. L-glutamine diffusion extracellular to periplasm
   L-glutamine [extracellular space] <=> L-glutamine [periplasm]

98. L-glutamine reversible transport via proton symport, periplasmatic
   L-glutamine [periplasm] + H+ [periplasm] <=> L-glutamine [cytosol] + H+ [cytosol]

99. L-glutamate diffusion extracellular to periplasm
   L-glutamate [extracellular space] <=> L-glutamate [periplasm]

100. L-glutamate transport via proton symport, reversible, periplasmatic
   L-glutamate [periplasm] + H+ [periplasm] <=> L-glutamate [cytosol] + H+ [cytosol]

101. glycine betaine diffusion extracellular to periplasm
   glycine betaine [extracellular space] <=> glycine betaine [periplasm]

102. Glycine betaine transport via ABC system, periplasmatic
   ATP [cytosol] + glycine betaine [periplasm] + H2O [cytosol] => ADP [cytosol] + glycine betaine [cytosol] + H+ [cytosol] + phosphate [cytosol]

103. Glycerol 3-phosphate diffusion extracellular to periplasm
   Glycerol 3-phosphate [extracellular space] <=> Glycerol 3-phosphate [periplasm]

104. glycerol-3-phosphate transport in via proton symport irreversible, periplasmatic
   Glycerol 3-phosphate [periplasm] + H+ [periplasm] => Glycerol 3-phosphate [cytosol] + H+ [cytosol]

105. Glycerol diffusion extracellular to periplasm
   Glycerol [extracellular space] <=> Glycerol [periplasm]

106. Glycerol Transport via Channel, periplasmatic
   Glycerol [cytosol] <=> Glycerol [periplasm]

107. glycogen, structure 2 (glycogenin-1,6-{7[1,4-Glc], 4[1,4-Glc]}) diffusion extracellular to periplasm
   glycogen, structure 2 (glycogenin-1,6-{7[1,4-Glc], 4[1,4-Glc]}) [extracellular space] <=> glycogen, structure 2 (glycogenin-1,6-{7[1,4-Glc], 4[1,4-Glc]}) [periplasm]

108. glycogen, structure 4 (glycogenin-1,6-{2[1,4-Glc], [1,4-Glc]}) diffusion extracellular to periplasm
   glycogen, structure 4 (glycogenin-1,6-{2[1,4-Glc], [1,4-Glc]}) [extracellular space] <=> glycogen, structure 4 (glycogenin-1,6-{2[1,4-Glc], [1,4-Glc]}) [periplasm]

109. glycogen, structure 5 (glycogenin-2[1,4-Glc]) diffusion extracellular to periplasm
   glycogen, structure 5 (glycogenin-2[1,4-Glc]) [extracellular space] <=> glycogen, structure 5 (glycogenin-2[1,4-Glc]) [periplasm]

110. Glycine diffusion extracellular to periplasm
   Glycine [extracellular space] <=> Glycine [periplasm]

111. Glycine Reversible Transport via Proton Symport, periplasmatic
   Glycine [periplasm] + H+ [periplasm] <=> Glycine [cytosol] + H+ [cytosol]

112. Guanosine diffusion extracellular to periplasm
   Guanosine [extracellular space] <=> Guanosine [periplasm]

113. Guanosine Transport in via Proton Symport Reversible, periplasmatic
   Guanosine [periplasm] + H+ [periplasm] <=> Guanosine [cytosol] + H+ [cytosol]

114. Oxidized glutathione diffusion extracellular to periplasm
   Oxidized glutathione [extracellular space] <=> Oxidized glutathione [periplasm]

115. oxidized glutathione irreversible uniport, periplasmatic
   Oxidized glutathione [periplasm] => Oxidized glutathione [cytosol]

116. Guanine diffusion extracellular to periplasm
   Guanine [extracellular space] <=> Guanine [periplasm]

117. guanine transport in via proton symport, periplasmatic
   Guanine [periplasm] + H+ [periplasm] => Guanine [cytosol] + H+ [cytosol]

118. Water diffusion extracellular to periplasm
   H2O [extracellular space] <=> H2O [periplasm]

119. H2O Transport via Diffusion, periplasmatic
   H2O [periplasm] <=> H2O [cytosol]

120. hydrogen transport, periplasmatic
   Hydrogen [cytosol] <=> Hydrogen [periplasm]

121. Hydrogen diffusion extracellular to periplasm
   Hydrogen [extracellular space] <=> Hydrogen [periplasm]

122. Mercury (Hg+2) ABC transporter, periplasmatic
   ATP [cytosol] + H2O [cytosol] + Hg2+ [cytosol] => ADP [cytosol] + H+ [cytosol] + Hg2+ [periplasm] + phosphate [cytosol]

123. Hg2+ diffusion extracellular to periplasm
   Hg2+ [extracellular space] <=> Hg2+ [periplasm]

124. L-histidine diffusion extracellular to periplasm
   L-histidine [extracellular space] <=> L-histidine [periplasm]

125. L-histidine reversible transport via proton symport, periplasmatic
   H+ [periplasm] + L-histidine [periplasm] <=> H+ [cytosol] + L-histidine [cytosol]

126. Hypoxanthine diffusion extracellular to periplasm
   Hypoxanthine [extracellular space] <=> Hypoxanthine [periplasm]

127. Hypoxanthine Transport, periplasmatic
   Hypoxanthine [periplasm] <=> Hypoxanthine [cytosol]

128. proton diffusion extracellular to periplasm
   H+ [extracellular space] <=> H+ [periplasm]

129. L-isoleucine diffusion extracellular to periplasm
   L-isoleucine [extracellular space] <=> L-isoleucine [periplasm]

130. L-isoleucine reversible transport via proton symport, periplasmatic
   H+ [periplasm] + L-isoleucine [periplasm] <=> H+ [cytosol] + L-isoleucine [cytosol]

131. Indole diffusion extracellular to periplasm
   Indole [extracellular space] <=> Indole [periplasm]

132. Indole transport via proton symport, reversible, periplasmatic
   H+ [periplasm] + Indole [periplasm] <=> H+ [cytosol] + Indole [cytosol]

133. Inosine diffusion extracellular to periplasm
   Inosine [extracellular space] <=> Inosine [periplasm]

134. Inosine Transport in via Proton Symport, Reversible, periplasmatic
   H+ [periplasm] + Inosine [periplasm] <=> H+ [cytosol] + Inosine [cytosol]

135. Chicory inulin, 30 monosaccharide units (29 fru, 1 glc) on average diffusion extracellular to periplasm
   Chicory inulin [extracellular space] <=> Chicory inulin [periplasm]

136. Isobutyrate, 2-Methylpropanoate diffusion extracellular to periplasm
   Isobutyrate, 2-Methylpropanoate [extracellular space] <=> Isobutyrate, 2-Methylpropanoate [periplasm]

137. Isobutyrate transport via proton symport, periplasmatic
   H+ [periplasm] + Isobutyrate, 2-Methylpropanoate [periplasm] <=> H+ [cytosol] + Isobutyrate, 2-Methylpropanoate [cytosol]

138. Isocaproate diffusion extracellular to periplasm
   Isocaproate [extracellular space] <=> Isocaproate [periplasm]

139. Isocaproate transport via proton symport, periplasmatic
   H+ [periplasm] + Isocaproate [periplasm] <=> H+ [cytosol] + Isocaproate [cytosol]

140. Isovalerate, 3-Methylbutanoate diffusion extracellular to periplasm
   Isovalerate, 3-Methylbutanoate [extracellular space] <=> Isovalerate, 3-Methylbutanoate [periplasm]

141. Isovalerate transport via proton symport, periplasmatic
   H+ [periplasm] + Isovalerate, 3-Methylbutanoate [periplasm] <=> H+ [cytosol] + Isovalerate, 3-Methylbutanoate [cytosol]

142. Kestopentaose (4 fru, 1 glc inulin-type fructo-oligosaccharide) diffusion extracellular to periplasm
   Kestopentaose (4 fru, 1 glc inulin-type fructo-oligosaccharide) [extracellular space] <=> Kestopentaose (4 fru, 1 glc inulin-type fructo-oligosaccharide) [periplasm]

143. potassium diffusion extracellular to periplasm
   potassium [extracellular space] <=> potassium [periplasm]

144. potassium transport via uniport reversible (facilitated diffusion), periplasmatic
   potassium [periplasm] <=> potassium [cytosol]

145. potassium proton antiporter irreversible, periplasmatic
   H+ [periplasm] + potassium [cytosol] => H+ [cytosol] + potassium [periplasm]

146. D-lactate diffusion extracellular to periplasm
   D-lactate [extracellular space] <=> D-lactate [periplasm]

147. D-Lactate Transport via Proton Symport, periplasmatic
   H+ [periplasm] + D-lactate [periplasm] <=> H+ [cytosol] + D-lactate [cytosol]

148. L-lactate diffusion extracellular to periplasm
   L-lactate [extracellular space] <=> L-lactate [periplasm]

149. L-lactate reversible transport via proton symport irreversible, periplasmatic
   H+ [periplasm] + L-lactate [periplasm] => H+ [cytosol] + L-lactate [cytosol]

150. Lactose diffusion extracellular to periplasm
   Lactose [extracellular space] <=> Lactose [periplasm]

151. lactose transport via ABC system (import), periplasmatic
   ATP [cytosol] + H2O [cytosol] + Lactose [periplasm] => ADP [cytosol] + H+ [cytosol] + Lactose [cytosol] + phosphate [cytosol]

152. L-leucine diffusion extracellular to periplasm
   L-leucine [extracellular space] <=> L-leucine [periplasm]

153. L-leucine reversible transport via proton symport, periplasmatic
   H+ [periplasm] + L-leucine [periplasm] <=> H+ [cytosol] + L-leucine [cytosol]

154. L-lysine diffusion extracellular to periplasm
   L-lysine [extracellular space] <=> L-lysine [periplasm]

155. L-lysine transport out via proton antiport reversible, periplasmatic
   H+ [periplasm] + L-lysine [cytosol] <=> H+ [cytosol] + L-lysine [periplasm]

156. maltotriose diffusion extracellular to periplasm
   maltotriose [extracellular space] <=> maltotriose [periplasm]

157. Maltotriose transport via ABC system, periplasmatic, EC 3.6.3
   ATP [cytosol] + H2O [cytosol] + maltotriose [periplasm] => ADP [cytosol] + H+ [cytosol] + maltotriose [cytosol] + phosphate [cytosol]

158. Maltose diffusion extracellular to periplasm
   Maltose [extracellular space] <=> Maltose [periplasm]

159. maltose transport via ABC system, periplasmatic, EC 3.6.3.19
   ATP [cytosol] + H2O [cytosol] + Maltose [periplasm] => ADP [cytosol] + H+ [cytosol] + Maltose [cytosol] + phosphate [cytosol]

160. D-Mannose diffusion extracellular to periplasm
   D-Mannose [extracellular space] <=> D-Mannose [periplasm]

161. mannose transport via ABC transporter, periplasmatic
   ATP [cytosol] + H2O [cytosol] + D-Mannose [periplasm] => ADP [cytosol] + H+ [cytosol] + D-Mannose [cytosol] + phosphate [cytosol]

162. methanol diffusion extracellular to periplasm
   methanol [extracellular space] <=> methanol [periplasm]

163. Methanol Diffusion, periplasmatic
   methanol [periplasm] <=> methanol [cytosol]

164. L-methionine diffusion extracellular to periplasm
   L-methionine [extracellular space] <=> L-methionine [periplasm]

165. L-methionine reversible transport via proton symport, periplasmatic
   H+ [periplasm] + L-methionine [periplasm] <=> H+ [cytosol] + L-methionine [cytosol]

166. magnesium diffusion extracellular to periplasm
   magnesium [extracellular space] <=> magnesium [periplasm]

167. magnesium transport via ABC system, periplasmatic
   ATP [cytosol] + H2O [cytosol] + magnesium [periplasm] => ADP [cytosol] + H+ [cytosol] + magnesium [cytosol] + phosphate [cytosol]

168. Menaquinone Secretion/ Uptake (Menaquinone 8), periplasmatic
   Menaquinone 8 [cytosol] <=> Menaquinone 8 [periplasm]

169. Menaquinone 8 diffusion extracellular to periplasm
   Menaquinone 8 [extracellular space] <=> Menaquinone 8 [periplasm]

170. Mn2+ diffusion extracellular to periplasm
   Mn2+ [extracellular space] <=> Mn2+ [periplasm]

171. manganese transport in via proton symport, periplasmatic
   H+ [periplasm] + Mn2+ [periplasm] => H+ [cytosol] + Mn2+ [cytosol]

172. Menaquinone 7 diffusion extracellular to periplasm
   Menaquinone 7 [extracellular space] <=> Menaquinone 7 [periplasm]

173. Menaquinone secretion (menaquinone 7), periplasmatic
   Menaquinone 7 [periplasm] => Menaquinone 7 [cytosol]

174. Sodium diffusion extracellular to periplasm
   Sodium [extracellular space] <=> Sodium [periplasm]

175. Nicotinic acid transport by proton symport reversible, periplasmatic
   H+ [cytosol] + Nicotinate [cytosol] <=> H+ [periplasm] + Nicotinate [periplasm]

176. Nicotinate diffusion extracellular to periplasm
   Nicotinate [extracellular space] <=> Nicotinate [periplasm]

177. Sodium Proton Antiporter (H:Na Is 1:1), periplasmatic
   H+ [periplasm] + Sodium [cytosol] <=> H+ [cytosol] + Sodium [periplasm]

178. Nicotinamide transport by proton symport reversible, periplasmatic
   H+ [cytosol] + Nicotinamide [cytosol] <=> H+ [periplasm] + Nicotinamide [periplasm]

179. Nicotinamide diffusion extracellular to periplasm
   Nicotinamide [extracellular space] <=> Nicotinamide [periplasm]

180. Transport of Ammonium ion, periplasmatic
   Ammonium [periplasm] <=> Ammonium [cytosol]

181. Ammonium diffusion extracellular to periplasm
   Ammonium [extracellular space] <=> Ammonium [periplasm]

182. Nitrate diffusion extracellular to periplasm
   Nitrate [extracellular space] <=> Nitrate [periplasm]

183. nitrate transport via ABC system, periplasmatic, EC 3.6.3.26
   ATP [cytosol] + H2O [cytosol] + Nitrate [periplasm] => ADP [cytosol] + H+ [cytosol] + Nitrate [cytosol] + phosphate [cytosol]

184. O2 transport in via diffusion, periplasmatic
   O2 [periplasm] => O2 [cytosol]

185. O2 diffusion extracellular to periplasm
   O2 [extracellular space] <=> O2 [periplasm]

186. Ornithine diffusion extracellular to periplasm
   Ornithine [extracellular space] <=> Ornithine [periplasm]

187. orntithine reversible transport in via proton symport, periplasmatic
   H+ [periplasm] + Ornithine [periplasm] <=> H+ [cytosol] + Ornithine [cytosol]

188. Orotate Transporter, periplasmatic
   H+ [periplasm] + Orotate [periplasm] => H+ [cytosol] + Orotate [cytosol]

189. phenylacetate diffusion extracellular to periplasm
   phenylacetate [extracellular space] <=> phenylacetate [periplasm]

190. phenylacetate transport in via proton symporter, periplasmatic
   H+ [periplasm] + phenylacetate [periplasm] <=> H+ [cytosol] + phenylacetate [cytosol]

191. Lead diffusion extracellular to periplasm
   Lead [extracellular space] <=> Lead [periplasm]

192. Lead (Pb+2) ABC transporter, periplasmatic
   ATP [cytosol] + H2O [cytosol] + Lead [cytosol] => ADP [cytosol] + H+ [cytosol] + Lead [periplasm] + phosphate [cytosol]

193. pectins diffusion extracellular to periplasm
   pectins [extracellular space] <=> pectins [periplasm]

194. Protoheme diffusion extracellular to periplasm
   Protoheme [extracellular space] <=> Protoheme [periplasm]

195. Heme transport via ABC system, periplasmatic
   ATP [cytosol] + H2O [cytosol] + Protoheme [periplasm] => ADP [cytosol] + H+ [cytosol] + Protoheme [cytosol] + phosphate [cytosol]

196. L-phenylalanine diffusion extracellular to periplasm
   L-phenylalanine [extracellular space] <=> L-phenylalanine [periplasm]

197. L-phenylalanine reversible transport via proton symport, periplasmatic
   H+ [periplasm] + L-phenylalanine [periplasm] <=> H+ [cytosol] + L-phenylalanine [cytosol]

198. PIt6b irreversible, periplasmatic
   H+ [periplasm] + phosphate [periplasm] => H+ [cytosol] + phosphate [cytosol]

199. PIt7ir, periplasmatic
   3 Sodium [periplasm] + phosphate [periplasm] => 3 Sodium [cytosol] + phosphate [cytosol]

200. hydrogenphosphate diffusion extracellular to periplasm
   phosphate [extracellular space] <=> phosphate [periplasm]

201. (R)-Pantothenate diffusion extracellular to periplasm
   (R)-Pantothenate [extracellular space] <=> (R)-Pantothenate [periplasm]

202. Pantothenate transport via ECF transporter, periplasmatic
   ATP [cytosol] + H2O [cytosol] + (R)-Pantothenate [periplasm] => ADP [cytosol] + H+ [cytosol] + phosphate [cytosol] + (R)-Pantothenate [cytosol]

203. Propionate transport via proton symport reversible, periplasmatic
   H+ [cytosol] + Propionate [cytosol] <=> H+ [periplasm] + Propionate [periplasm]

204. propionate diffusion extracellular to periplasm
   Propionate [extracellular space] <=> Propionate [periplasm]

205. Diphosphate export via proton symport, periplasmatic
   H+ [cytosol] + Diphosphate [cytosol] => H+ [periplasm] + Diphosphate [periplasm]

206. Diphosphate diffusion extracellular to periplasm
   Diphosphate [extracellular space] <=> Diphosphate [periplasm]

207. L-proline diffusion extracellular to periplasm
   L-proline [extracellular space] <=> L-proline [periplasm]

208. L-Proline Reversible Transport via Proton Symport, periplasmatic
   H+ [periplasm] + L-proline [periplasm] <=> H+ [cytosol] + L-proline [cytosol]

209. Putrescine diffusion extracellular to periplasm
   Putrescine [extracellular space] <=> Putrescine [periplasm]

210. Putrescine-ABC transport, periplasmatic, EC 3.6.3.31
   ATP [cytosol] + H2O [cytosol] + Putrescine [periplasm] => ADP [cytosol] + H+ [cytosol] + phosphate [cytosol] + Putrescine [cytosol]

211. Pyridoxamine diffusion extracellular to periplasm
   Pyridoxamine [extracellular space] <=> Pyridoxamine [periplasm]

212. Pyridoxamine transport via ECF transporter, periplasmatic
   ATP [cytosol] + H2O [cytosol] + Pyridoxamine [periplasm] => ADP [cytosol] + H+ [cytosol] + phosphate [cytosol] + Pyridoxamine [cytosol]

213. Pyridoxine diffusion extracellular to periplasm
   Pyridoxine [extracellular space] <=> Pyridoxine [periplasm]

214. Pyridoxine transport via ECF transporter, periplasmatic
   ATP [cytosol] + H2O [cytosol] + Pyridoxine [periplasm] => ADP [cytosol] + H+ [cytosol] + phosphate [cytosol] + Pyridoxine [cytosol]

215. Pyridoxal diffusion extracellular to periplasm
   Pyridoxal [extracellular space] <=> Pyridoxal [periplasm]

216. Pyridoxal transport via ECF transporter, periplasmatic
   ATP [cytosol] + H2O [cytosol] + Pyridoxal [periplasm] => ADP [cytosol] + H+ [cytosol] + phosphate [cytosol] + Pyridoxal [cytosol]

217. pyruvate diffusion extracellular to periplasm
   Pyruvate [extracellular space] <=> Pyruvate [periplasm]

218. Riboflavin diffusion extracellular to periplasm
   Riboflavin [extracellular space] <=> Riboflavin [periplasm]

219. riboflavin transport in via proton symport reversible, periplasmatic
   H+ [periplasm] + Riboflavin [periplasm] <=> H+ [cytosol] + Riboflavin [cytosol]

220. L-Rhamnose diffusion extracellular to periplasm
   L-Rhamnose [extracellular space] <=> L-Rhamnose [periplasm]

221. L-rhamnose transport via proton symport, periplasmatic
   H+ [periplasm] + L-Rhamnose [periplasm] <=> H+ [cytosol] + L-Rhamnose [cytosol]

222. L-serine diffusion extracellular to periplasm
   L-serine [extracellular space] <=> L-serine [periplasm]

223. L-serine reversible transport via proton symport, periplasmatic
   H+ [periplasm] + L-serine [periplasm] <=> H+ [cytosol] + L-serine [cytosol]

224. Siroheme diffusion extracellular to periplasm
   Siroheme [extracellular space] <=> Siroheme [periplasm]

225. Siroheme transport via ABC system, periplasmatic
   ATP [cytosol] + H2O [cytosol] + Siroheme [periplasm] => ADP [cytosol] + H+ [cytosol] + phosphate [cytosol] + Siroheme [cytosol]

226. sulfate diffusion extracellular to periplasm
   sulfate [extracellular space] <=> sulfate [periplasm]

227. sulfate transport in via proton symport, periplasmatic
   H+ [periplasm] + sulfate [periplasm] <=> H+ [cytosol] + sulfate [cytosol]

228. Spermidine diffusion extracellular to periplasm
   Spermidine [extracellular space] <=> Spermidine [periplasm]

229. spermidine transport via ABC system, periplasmatic, EC 3.6.3.31
   ATP [cytosol] + H2O [cytosol] + Spermidine [periplasm] => ADP [cytosol] + H+ [cytosol] + phosphate [cytosol] + Spermidine [cytosol]

230. starch, structure 1 (1,6-{7[1,4-Glc], 4[1,4-Glc]}) diffusion extracellular to periplasm
   starch, structure 1 (1,6-{7[1,4-Glc], 4[1,4-Glc]}) [extracellular space] <=> starch, structure 1 (1,6-{7[1,4-Glc], 4[1,4-Glc]}) [periplasm]

231. starch, structure 2 (1,6-{2[1,4-Glc], [1,4-Glc]}) diffusion extracellular to periplasm
   starch, structure 2 (1,6-{2[1,4-Glc], [1,4-Glc]}) [extracellular space] <=> starch, structure 2 (1,6-{2[1,4-Glc], [1,4-Glc]}) [periplasm]

232. Succinate diffusion extracellular to periplasm
   Succinate [extracellular space] <=> Succinate [periplasm]

233. succinate transport via proton symport, periplasmatic
   H+ [periplasm] + Succinate [periplasm] <=> H+ [cytosol] + Succinate [cytosol]

234. Sucrose diffusion extracellular to periplasm
   Sucrose [extracellular space] <=> Sucrose [periplasm]

235. sucrose transport in via proton symport, periplasmatic
   H+ [periplasm] + Sucrose [periplasm] => H+ [cytosol] + Sucrose [cytosol]

236. L-threonine diffusion extracellular to periplasm
   L-threonine [extracellular space] <=> L-threonine [periplasm]

237. L-threonine reversible transport via proton symport, periplasmatic
   H+ [periplasm] + L-threonine [periplasm] <=> H+ [cytosol] + L-threonine [cytosol]

238. Thymidine diffusion extracellular to periplasm
   Thymidine [extracellular space] <=> Thymidine [periplasm]

239. Thymidine Transport in via Proton Symport Reversible, periplasmatic
   H+ [periplasm] + Thymidine [periplasm] <=> H+ [cytosol] + Thymidine [cytosol]

240. L-tryptophan diffusion extracellular to periplasm
   L-tryptophan [extracellular space] <=> L-tryptophan [periplasm]

241. L-tryptophan reversible transport via proton symport, periplasmatic
   H+ [periplasm] + L-tryptophan [periplasm] <=> H+ [cytosol] + L-tryptophan [cytosol]

242. tetradecanoate (n-C14:0) diffusion extracellular to periplasm
   tetradecanoate (n-C14:0) [extracellular space] <=> tetradecanoate (n-C14:0) [periplasm]

243. Tetradecanoate transport via proton symport, periplasmatic
   H+ [periplasm] + tetradecanoate (n-C14:0) [periplasm] => H+ [cytosol] + tetradecanoate (n-C14:0) [cytosol]

244. Tyr-194 of apo-glycogenin protein (primer for glycogen synthesis) diffusion extracellular to periplasm
   Tyr-194 of apo-glycogenin protein (primer for glycogen synthesis) [extracellular space] <=> Tyr-194 of apo-glycogenin protein (primer for glycogen synthesis) [periplasm]

245. L-tyrosine diffusion extracellular to periplasm
   L-tyrosine [extracellular space] <=> L-tyrosine [periplasm]

246. L-tyrosine reversible transport via proton symport, periplasmatic
   H+ [periplasm] + L-tyrosine [periplasm] <=> H+ [cytosol] + L-tyrosine [cytosol]

247. uracil diffusion extracellular to periplasm
   uracil [extracellular space] <=> uracil [periplasm]

248. uracil transport in via proton symport, periplasmatic
   H+ [periplasm] + uracil [periplasm] => H+ [cytosol] + uracil [cytosol]

249. Urea diffusion extracellular to periplasm
   Urea [extracellular space] <=> Urea [periplasm]

250. Urea Transport via Facilitate Diffusion, periplasmatic
   Urea [periplasm] <=> Urea [cytosol]

251. Uridine diffusion extracellular to periplasm
   Uridine [extracellular space] <=> Uridine [periplasm]

252. Uridine Transport in via Proton Symport Reversible, periplasmatic
   H+ [periplasm] + Uridine [periplasm] <=> H+ [cytosol] + Uridine [cytosol]

253. L-valine diffusion extracellular to periplasm
   L-valine [extracellular space] <=> L-valine [periplasm]

254. L-valine reversible transport via proton symport, periplasmatic
   H+ [periplasm] + L-valine [periplasm] <=> H+ [cytosol] + L-valine [cytosol]

255. Xanthine diffusion extracellular to periplasm
   Xanthine [extracellular space] <=> Xanthine [periplasm]

256. xanthine transport in via proton symport, periplasmatic
   H+ [periplasm] + Xanthine [periplasm] => H+ [cytosol] + Xanthine [cytosol]

257. aldehydo-D-xylose diffusion extracellular to periplasm
   aldehydo-D-xylose [extracellular space] <=> aldehydo-D-xylose [periplasm]

258. D-xylose transport via ABC system, periplasmatic
   ATP [cytosol] + H2O [cytosol] + aldehydo-D-xylose [periplasm] => ADP [cytosol] + H+ [cytosol] + phosphate [cytosol] + aldehydo-D-xylose [cytosol]

259. D-Xylose Reversible Transport, periplasmatic
   aldehydo-D-xylose [periplasm] <=> aldehydo-D-xylose [cytosol]

260. Zinc diffusion extracellular to periplasm
   Zinc [extracellular space] <=> Zinc [periplasm]

261. zinc transport via ABC system, periplasmatic, EC 3.6.3.5
   ATP [cytosol] + H2O [cytosol] + Zinc [periplasm] => ADP [cytosol] + H+ [cytosol] + phosphate [cytosol] + Zinc [cytosol]

262. Diffusion, periplasmatic
   Pyridoxal 5-phosphate [periplasm] <=> Pyridoxal 5-phosphate [cytosol]

Subsystem: Transport, periplasmatic